A KEGG organism pathway
Organism: Delftia lacustris (Prokaryotes > Bacteria > Betaproteobacteria > Delftia)
Projected from a reference pathway through KEGG orthologs, so not all of it need apply to this organism.

Genes:
- I6G47_22035: aspartate/glutamate racemase family protein [K01779; EC 5.1.1.13]

Name of this pathway: Nonribosomal peptide structures - Delftia lacustris
KEGG pathway dla01054
Class: Metabolism > Metabolism of terpenoids and polyketides
